# Cobalamin transport and metabolism - Herbaspirillum rubrisubalbicans
KEGG pathway hrb04980
Organism: Herbaspirillum rubrisubalbicans (Prokaryotes > Bacteria > Betaproteobacteria > Herbaspirillum)
The steps and any description are KEGG's general ones. This genome's genes are matched to them by orthology.
Class: Organismal Systems > Digestive system

Interactions and regulation (reference wiring, genes placed by orthology)
- Hrubri_3793 [MMAB] activates Cob(II)alamin by binding.

Genes
- Hrubri_3793: cob(I)alamin adenosyltransferase protein [K00798; EC 2.5.1.17]
- metH (Hrubri_4277): methionine synthase I, cobalamin-binding domain-containing protein [K00548; EC 2.1.1.13]
